Carbon fixation pathways in prokaryotes - Corynebacterium suedekumii
KEGG pathway csue00720
Organism: Corynebacterium suedekumii (Prokaryotes > Bacteria > Actinomycetota > Corynebacterium)
Derived from the reference map by orthology, which does not show that the pathway is active here.
Only part of this genome's gene assignments is listed here.
Class: Metabolism > Energy metabolism

Carbon fixation is an important pathway for autotrophs living in various environments. Plants and cyanobacteria fix CO2 as organic compounds using solar energy mainly by the reductive pentose phosphate cycle (also called Calvin cycle, Calvin-Benson cycle, or Calvin-Benson-Bassham cycle). There are, at least, five additional carbon fixation pathways known to exist in autotrophic bacteria and archaea, which differ in reducing compounds, energy source, and oxygen sensitivity of enzymes. (i) The reductive citric acid cycle (Arnon-Buchanan cycle) is found in microaerophiles and anaerobes, such as green sulfur bacteria. In one complete turn of this cycle, four molecules of CO2 are fixed by the enzymes that are sensitive to oxygen, resulting in the production of one molecule of oxaloacetate, which is itself an intermediate of the cycle. (ii) The reductive acetyl-CoA pathway (Wood-Ljungdahl pathway) is found in strictly anaerobic bacteria and archaea (Proteobacteria, Planctomycetes, Spirochaetes, and Euryarchaeota), some of which are methane-forming. A bifunctional enzyme, carbon monoxide dehydrogenase/acetyl-CoA synthase, catalyzes the reactions from CO2 to CO and from CO2 to a methyl group, and then to generate acetyl-CoA. (iii) The 3-hydroxypropionate bicycle is found in some green non-sulphur bacteria of the family Chloroflexaceae. In one complete turn of this bicycle, three molecules of bicarbonate are converted into one molecule of pyruvate. In addition, this bicycle provides the secondary benefit of useful intermediates for biosynthesis: acetyl-CoA, glyoxylate, and succinyl-CoA. (iv) The hydroxypropionate-hydroxybutyrate cycle is found in aerobic Crenarchaeota, Acidianus, Metallosphaera, and Sulfolobales. Some of the intermediates and the carboxylation reactions are the same as in the 3-hydroxypropionate bicycle. One complete turn of this cycle generates two molecules of acetyl-CoA, one of which is reutilized in the the cycle and the other is removed for cell material biosynthesis. (v) The dicarboxylate-hydroxybutyrate cycle was named after its intermediates: succinate (a kind of dicarboxylate) and hydroxybutyrate. This cycle has been found only in Ignicoccus hospitals, a strictly anaerobic hyperthermophilic archaea. Recent genome study suggests that this cycle may exist in Desulfurococcales (to which Ignicoccus belongs) and Thermoproteales (a taxon close to the origin of archaea). The first half of the cycle, from acetyl-CoA to succinate-CoA, corresponds to the reductive citric acid cycle and the latter half of the cycle, from succinate-CoA to two molecules of acetyl-CoA, corresponds to the hydroxypropionate-hydroxybutyrate cycle.

## Reactions
* Acetoacetyl-CoA => Acetyl-CoA. 2 Acetyl-CoA <=> CoA + Acetoacetyl-CoA (R00238, EC 2.3.1.9). Catalysed by acetyl-CoA C-acetyltransferase: QP029_00305.
* Pyruvate => Phosphoenolpyruvate. ATP + Pyruvate + H2O <=> AMP + Phosphoenolpyruvate + Orthophosphate (R00199, EC 2.7.9.2). Catalysed by pyruvate, water dikinase: QP029_00365.
* Phosphoenolpyruvate => Oxaloacetate. Orthophosphate + Oxaloacetate <=> H2O + Phosphoenolpyruvate + CO2 (R00345, EC 4.1.1.31). Catalysed by phosphoenolpyruvate carboxylase: ppc (QP029_11325).
* Succinate => Succinyl-CoA. ATP + Succinate + CoA <=> ADP + Orthophosphate + Succinyl-CoA (R00405, EC 6.2.1.5). Catalysed by succinyl-CoA synthetase alpha subunit: sucD (QP029_11990); succinyl-CoA synthetase beta subunit: sucC (QP029_11995).
* Isocitrate => cis-Aconitate. Isocitrate <=> cis-Aconitate + H2O (R01900, EC 4.2.1.3). Catalysed by aconitate hydratase A / 2-methylisocitrate dehydratase: acnA (QP029_11145).
* cis-Aconitate => Citrate. Citrate <=> cis-Aconitate + H2O (R01325, EC 4.2.1.3). Catalysed by aconitate hydratase A / 2-methylisocitrate dehydratase: acnA.
* Acetyl-CoA <=> Acetyl phosphate. Acetyl-CoA + Orthophosphate <=> CoA + Acetyl phosphate (R00230, EC 2.3.1.8). Catalysed by phosphate acetyltransferase: pta (QP029_02550).

## Modules complete in this genome
* Phosphate acetyltransferase-acetate kinase pathway, acetyl-CoA => acetate (M00579)
